N(7)-methylguanine-tRNA biosynthesis in Cohnella phaseoli

Class: tRNA modification. Proteins placed by automatic annotation (unreviewed entries).

Member: tRNA (guanine(46)-N(7))-methyltransferase (EC 2.1.1.33). Genes: trmB (DFP98_11818, A0A3D9IX63)
  guanosine(46) in tRNA + S-adenosyl-L-methionine = N(7)-methylguanosine(46) in tRNA + S-adenosyl-L-homocysteine [RHEA:42708]
